Organism: Actinidia chinensis
Source: PlantRegMap
Method: promoter scan with the factor's binding motif, no further support

Genes with the motif in their promoter (572):
Achn001131, Achn001591, Achn002261, Achn003411, Achn003581, Achn003611, Achn004441, Achn004601, Achn004881, Achn005311, Achn005931, Achn005971, Achn006241, Achn006681, Achn007091, Achn008771, Achn010271, Achn010331, Achn010951, Achn011721, Achn013661, Achn014701, Achn015051, Achn016611, Achn017951,
Achn020421, Achn020491, Achn022781, Achn022821, Achn024121, Achn024151, Achn024471, Achn025061, Achn025371, Achn025481, Achn025651, Achn025731, Achn025751, Achn026481, Achn026621, Achn026811, Achn027451, Achn027641, Achn028301, Achn028811, Achn029901, Achn030351, Achn031091, Achn033381, Achn034411,
Achn034781, Achn036381, Achn036831, Achn038291, Achn038821, Achn039551, Achn039961, Achn040411, Achn040611, Achn041071, Achn041441, Achn043521, Achn043791, Achn044461, Achn045211, Achn045971, Achn046561, Achn047021, Achn047241, Achn049231, Achn049481, Achn049811, Achn050101, Achn050191, Achn050621,
Achn052341, Achn052461, Achn053671, Achn055031, Achn055271, Achn055791, Achn055891, Achn056701, Achn057341, Achn057541, Achn057931, Achn058591, Achn059651, Achn059961, Achn062051, Achn062691, Achn062811, Achn063201, Achn063361, Achn064191, Achn065381, Achn065851, Achn066351, Achn066571, Achn067411,
Achn067931, Achn068141, Achn068701, Achn070141, Achn070941, Achn070951, Achn073231, Achn073851, Achn074911, Achn075801, Achn076501, Achn077681, Achn078081, Achn078201, Achn078511, Achn078991, Achn079561, Achn080521, Achn081681, Achn082031, Achn082061, Achn082221, Achn083191, Achn083311, Achn084641,
Achn084651, Achn085431, Achn085441, Achn085801, Achn085851, Achn085911, Achn086561, Achn087051, Achn088051, Achn088921, Achn089211, Achn089541, Achn089971, Achn090171, Achn091281, Achn091641, Achn093751, Achn094631, Achn094721, Achn096021, Achn096981, Achn097821, Achn098301, Achn098491, Achn098641,
Achn099541, Achn099721, Achn099961, Achn100051, Achn100261, Achn100581, Achn100951, Achn101651, Achn102511, Achn103541, Achn105791, Achn107941, Achn107951, Achn108031, Achn108051, Achn108311, Achn108531, Achn108581, Achn108621, Achn109191, Achn109201, Achn111981, Achn112371, Achn113251, Achn114591,
Achn114921, Achn115131, Achn118561, Achn119361, Achn120701, Achn120791, Achn121401, Achn122041, Achn122441, Achn122621, Achn123621, Achn124491, Achn125031, Achn125051, Achn126911, Achn127031, Achn127291, Achn128451, Achn128811, Achn128831, Achn129411, Achn130111, Achn131861, Achn131931, Achn131981,
Achn132081, Achn133421, Achn133761, Achn135241, Achn136051, Achn136321, Achn136511, Achn136541, Achn136651, Achn136671, Achn137051, Achn137681, Achn137831, Achn137911, Achn138191, Achn138821, Achn139221, Achn139271, Achn140281, Achn141131, Achn143121, Achn143161, Achn144041, Achn144051, Achn144061,
Achn144071, Achn144081, Achn144091, Achn144561, Achn145181, Achn145961, Achn146351, Achn146451, Achn146961, Achn147521, Achn147581, Achn148211, Achn148691, Achn148741, Achn151051, Achn151521, Achn151911, Achn152131, Achn153511, Achn153831, Achn155081, Achn155551, Achn155631, Achn156041, Achn156891,
Achn156901, Achn158111, Achn158261, Achn159771, Achn161141, Achn162071, Achn162331, Achn164261, Achn164531, Achn164841, Achn165421, Achn166991, Achn167241, Achn169501, Achn170301, Achn170421, Achn171201, Achn172511, Achn173111, Achn174611, Achn175151, Achn176151, Achn177861, Achn179381, Achn179461,
Achn179521, Achn179821, Achn179881, Achn179971, Achn180091, Achn180541, Achn180891, Achn183151, Achn183331, Achn183811, Achn183891, Achn184671, Achn185521, Achn185841, Achn186051, Achn186651, Achn186841, Achn189241, Achn190201, Achn191231, Achn191381, Achn191711, Achn191811, Achn192331, Achn192881,
Achn193651, Achn196181, Achn196931, Achn197641, Achn197751, Achn198311, Achn199341, Achn200571, Achn203091, Achn203331, Achn203341, Achn203721, Achn204071, Achn204241, Achn205671, Achn205801, Achn207181, Achn207931, Achn208441, Achn209511, Achn210411, Achn211551, Achn212501, Achn213291, Achn213351,
Achn213801, Achn214911, Achn216361, Achn216491, Achn216611, Achn217401, Achn218981, Achn220011, Achn220251, Achn221731, Achn222281, Achn222351, Achn222491, Achn222651, Achn222831, Achn224001, Achn226391, Achn226551, Achn226981, Achn226991, Achn227011, Achn227131, Achn227971, Achn229321, Achn232501,
Achn232521, Achn232541, Achn233011, Achn233131, Achn233211, Achn234671, Achn235431, Achn236151, Achn236161, Achn236511, Achn236561, Achn236851, Achn236881, Achn237411, Achn239181, Achn239401, Achn241191, Achn241331, Achn241841, Achn241871, Achn242431, Achn243441, Achn244471, Achn245891, Achn246761,
Achn247031, Achn247101, Achn247541, Achn248111, Achn248221, Achn248461, Achn249591, Achn250891, Achn251071, Achn255291, Achn255571, Achn256351, Achn256751, Achn256871, Achn256931, Achn257111, Achn257241, Achn257271, Achn257341, Achn258361, Achn258441, Achn259181, Achn259361, Achn259531, Achn260561,
Achn261121, Achn261841, Achn262161, Achn263151, Achn265591, Achn265711, Achn266101, Achn267161, Achn267281, Achn267311, Achn267491, Achn267701, Achn268001, Achn268941, Achn269301, Achn269311, Achn270341, Achn270761, Achn270971, Achn271831, Achn272361, Achn272611, Achn274051, Achn274441, Achn275781,
Achn278491, Achn278581, Achn278891, Achn278951, Achn279041, Achn279171, Achn279221, Achn279321, Achn279741, Achn282991, Achn284321, Achn285371, Achn286351, Achn286461, Achn286831, Achn290161, Achn292671, Achn293241, Achn293401, Achn295561, Achn295781, Achn296471, Achn298711, Achn299301, Achn300321,
Achn301011, Achn301181, Achn301361, Achn301821, Achn302391, Achn302421, Achn302751, Achn303131, Achn303171, Achn303331, Achn303381, Achn303451, Achn303791, Achn304191, Achn304541, Achn306881, Achn307431, Achn307961, Achn308531, Achn310051, Achn310611, Achn312871, Achn313031, Achn313141, Achn313471,
Achn313981, Achn314341, Achn314421, Achn315341, Achn316481, Achn316871, Achn317561, Achn317861, Achn318131, Achn318151, Achn320611, Achn320731, Achn322441, Achn322711, Achn323071, Achn324691, Achn326861, Achn326911, Achn329621, Achn329631, Achn330041, Achn332431, Achn333781, Achn336141, Achn337071,
Achn338331, Achn339141, Achn341701, Achn341851, Achn342021, Achn342661, Achn343881, Achn343891, Achn343921, Achn345201, Achn345491, Achn346611, Achn348521, Achn349671, Achn350121, Achn350501, Achn350641, Achn350901, Achn351921, Achn352361, Achn352701, Achn353001, Achn353031, Achn353331, Achn354031,
Achn354091, Achn354131, Achn356941, Achn357171, Achn357701, Achn357941, Achn358651, Achn358711, Achn359401, Achn359661, Achn359901, Achn359921, Achn360291, Achn360391, Achn360691, Achn361461, Achn364911, Achn365981, Achn368051, Achn369261, Achn371001, Achn371371, Achn373711, Achn373961, Achn375571,
Achn376321, Achn376461, Achn378451, Achn378461, Achn378491, Achn379221, Achn379821, Achn381721, Achn382141, Achn382371, Achn383281, Achn386631, Achn386931, Achn386991, Achn387051, Achn387451, Achn388041, Achn388121, Achn388141, Achn388991, Achn390351, Achn391091

Regulon: Achn318511 targets
